Cobalamine/B12 biosynthesis in Cyanobacterium aponinum PCC 10605

Genome GCF_000317675.1 (Cyanobacteriota); 19 of 24 orthologous groups present.

- CysG, Uroporphyrinogen-III C-methyltransferase (COG0007; EC 2.1.1.107): CYAN10605_RS02380 (WP_015218339.1, 229 aa), CYAN10605_RS12305 (WP_015220277.1, 252 aa)
- CobF, Precorrin-2 methylase (COG2243; EC 2.1.1.130): CYAN10605_RS06410 (WP_015219124.1, 244 aa)
- CobJ, Precorrin-3B methylase (COG1010; EC 2.1.1.131): CYAN10605_RS04695 (WP_015218798.1, 651 aa)
- CobM, Precorrin-4 methylase (COG2875; EC 2.1.1.133;EC 2.1.1.271): CYAN10605_RS01940 (WP_015218254.1, 261 aa)
- CobK, Precorrin-6x reductase (COG2099; EC 1.3.1.54): CYAN10605_RS11835 (WP_041922853.1, 255 aa)
- CobL, Precorrin-6B methylase 1 (COG2241; EC 2.1.1.132): CYAN10605_RS02025 (WP_015218269.1, 414 aa)
- CobL, Precorrin-6B methylase 2 (COG2242; EC 2.1.1.132): CYAN10605_RS02025 (WP_015218269.1, 414 aa), CYAN10605_RS09430 (WP_041922785.1, 196 aa)
- CobH, Precorrin-8X methylmutase CbiC/CobH (COG2082; EC 5.4.99.61): CYAN10605_RS04535 (WP_015218767.1, 202 aa), CYAN10605_RS15735 (WP_015220936.1, 213 aa)
- CobB, Cobyrinic acid a,c-diamide synthase (COG1797; EC 6.3.5.9;EC6.3.5.11): CYAN10605_RS03060 (WP_015218474.1, 469 aa)
- CobN, Cobalamin biosynthesis protein CobN, Mg-chelatase (COG1429; EC 6.6.1.2): CYAN10605_RS00380 (WP_015217966.1, 1346 aa), CYAN10605_RS03600 (WP_015218585.1, 1295 aa), CYAN10605_RS04095 (WP_015218679.1, 185 aa), CYAN10605_RS10885 (WP_015219991.1, 1088 aa)
- BtuR, ATP:corrinoid adenosyltransferase (COG2109; EC 2.5.1.17): CYAN10605_RS03085 (WP_015218480.1, 203 aa)
- CobQ, Cobyric acid synthase (COG1492; EC 6.3.5.10): CYAN10605_RS16385 (WP_015221062.1, 494 aa)
- CbiB, Cobalamin biosynthesis protein CobD/CbiB (COG1270; EC 6.3.1.10): CYAN10605_RS06680 (WP_041922720.1, 321 aa)
- CobU, Adenosyl cobinamide kinase/adenosyl cobinamide phosphate guanylyltransferase (COG2087; EC 2.7.7.62;EC 2.7.1.156): CYAN10605_RS11045 (WP_015220024.1, 194 aa)
- CobS, Cobalamin synthase CobS (adenosylcobinamide-GDP ribazoletransferase) (COG0368; EC 2.7.8.26): CYAN10605_RS12135 (WP_015220244.1, 252 aa)
- SirB, Sirohydrochlorin ferrochelatase (COG2138; EC 4.99.1.3): CYAN10605_RS11365 (WP_015220086.1, 332 aa), CYAN10605_RS12460 (WP_015220307.1, 248 aa)
- CbiG, Cobalt-precorrin 5A hydrolase (COG2073; EC 3.7.1.12): CYAN10605_RS04695 (WP_015218798.1, 651 aa)
- CbiD, Cobalt-precorrin-5B methyltransferase (COG1903; EC 2.1.1.195): CYAN10605_RS12850 (WP_015220382.1, 359 aa)
- CobT, NaMN:DMB phosphoribosyltransferase (COG2038; EC 2.4.2.21): CYAN10605_RS06705 (WP_015219184.1, 365 aa)
Not found in this genome: CobT2 (COG4547), PduO (COG2096), CobY (COG2266), CbiK (COG4822), CbiZ (COG1865)
